EMBL GEMs Chryseobacterium indologenes CI 885: genome-scale metabolic model of Chryseobacterium indologenes CI 885
Built automatically with CarveMe from the RefSeq genome (Machado et al. 2018, PMID 30192979).

The model has 1649 reactions, 1188 metabolites and 639 genes. Metabolites by compartment: cytosol 812, periplasm 197, extracellular space 179.
The model file names no subsystems; reactions are grouped by the subsystem or pathway that their identifiers have in BiGG, VMH, KEGG or MetaCyc, so a group may be only a fragment of its pathway.

Subsystems (reactions, genes):
- Exchange and demand reactions: 178, 0
- Transport, Inner Membrane: 139, 41
- Cell Envelope Biosynthesis: 123, 43
- Cofactor and Prosthetic Group Biosynthesis: 110, 93
- Glycerophospholipid metabolism: 92, 14
- Alternate Carbon Metabolism: 90, 58
- Nucleotide Salvage Pathway: 87, 37
- Transport, Outer Membrane Porin: 79, 4
- Transport: 59, 26
- Transport, extracellular: 44, 17
- Membrane Lipid Metabolism: 43, 26
- Murein Recycling: 27, 16
- Arginine and proline metabolism: 24, 21
- Transport, Outer Membrane: 23, 8
- Purine and Pyrimidine Biosynthesis: 23, 22
- Inorganic Ion Transport and Metabolism: 23, 16
- Tyrosine, Tryptophan, and Phenylalanine Metabolism: 22, 22
- Glycolysis / Gluconeogenesis: 21, 24
- Reactions with no subsystem: 21, 12
- Lipopolysaccharide Biosynthesis / Recycling: 21, 14
- Methionine Metabolism: 20, 14
- Valine, leucine, and isoleucine metabolism: 18, 12
- Lysine metabolism: 16, 9
- Histidine metabolism: 15, 13
- Fatty acid synthesis: 14, 8
- Citric Acid Cycle: 13, 14
- Folate Metabolism: 13, 10
- Cysteine Metabolism: 12, 17
- Oxidative Phosphorylation: 12, 17
- Threonine and Lysine Metabolism: 11, 12
- Murein Biosynthesis: 11, 6
- Amino acids and related molecules: 10, 5
- Membrane Metabolism: 10, 1
- Glycine and Serine Metabolism: 8, 11
- Pentose phosphate pathway: 8, 8
- Lipids: 7, 7
- Vitamins and Cofactor Biosynthesis: 7, 4
- Alanine and Aspartate Metabolism: 7, 12
- Anaplerotic Reactions: 7, 8
- Tyrosine metabolism: 6, 4
- Pyruvate metabolism: 6, 5
- Nitrogen metabolism: 6, 3
- Xylan Metabolism: 6, 4
- NAD Metabolism: 6, 6
- 4 hydroxyphenylacetate catabolism: 5, 1
- Glutamate metabolism: 5, 4
- Nucleotide Metabolism: 4, 4
- Methylglyoxal Metabolism: 4, 5
- Pyrimidine metabolism: 4, 3
- Valine, leucine and isoleucine degradation: 4, 2
- Central Metabolism: 4, 7
- Aromatic Acid Breakdown: 3, 2
- Fatty Acid Degradation: 3, 4
- Riboflavin metabolism: 3, 4
- Butanoate metabolism: 3, 3
- Amino Acid Metabolism: 3, 2
- Sulfur metabolism: 3, 2
- Carbohydrates and related molecules: 3, 2
- Sterol Biosynthesis: 3, 1
- Fatty acid activation: 3, 3
- Glycine, serine, alanine, and threonine metabolism: 3, 3
- Glyoxylate Metabolism: 3, 1
- Mannan Metabolism: 3, 1
- Nucleotides: 2, 3
- TCA cycle: 2, 2
- Glycerolipid metabolism: 2, 4
- Redox Metabolism: 2, 2
- Tryptophan metabolism: 2, 2
- Purine metabolism: 2, 1
- Respiratory chain: 2, 1
- Starch and sucrose metabolism: 2, 3
- cyanophycin metabolism: 2, 2
- Membrane bioenergetics: 2, 1
- Other Amino Acid Metabolism: 2, 3
- Folate biosynthesis: 2, 2
- Polyprenyl Metabolism: 2, 1
- Energy Metabolism: 2, 1
- Glycine, serine and threonine metabolism: 2, 2
- Galactose metabolism: 2, 0
- Glucan Metabolism: 2, 2
- Glyoxylate and dicarboxylate metabolism: 2, 2
- Glutathione metabolism: 2, 1
- Fructose and mannose metabolism: 2, 1
- Biomass and maintenance functions: 2, 3
- Respiration: 2, 2
- Pentose and glucuronate interconversions: 2, 2
- Aromatic Compound degradation: 2, 1
- Ubiquinone and other terpenoid-quinone biosynthesis: 1, 1
- Benzoate degradation: 1, 1
- Urea cycle and metabolism of amino groups: 1, 1
- Carbohydrate Metabolism: 1, 0
- Propanoate metabolism: 1, 1
- Nucleotides and nucleic acids: 1, 1
- Coenzymes and prosthetic groups: 1, 1
- IMP Biosynthesis: 1, 2
- Starch metabolism: 1, 1
- Phenylalanine, tyrosine and tryptophan biosynthesis: 1, 2
- ROS Detoxification: 1, 1
- Lysine biosynthesis: 1, 1
- Phenylacetyl-CoA pathway: 1, 3
- Fatty Acid Metabolism: 1, 0
- Methane metabolism: 1, 2
- Glycolysis: 1, 0
- One carbon pool by folate: 1, 2
- Glycogen Metabolism: 1, 1
- Terpenoid backbone biosynthesis: 1, 1
- Fatty acid elongation: 1, 2
- Anaplerotic Pathway: 1, 0
- Laminarine Metabolism: 1, 2
- 1 2 Propanediol Catabolism: 1, 0
- Wood Ljungadhl Pathway: 1, 0
- Nicotinate and nicotinamide metabolism: 1, 1
- Other: 1, 0
- Nitrite metabolism: 1, 1
- Phenylalanine metabolism: 1, 5
- Vitamin B6 metabolism: 1, 2
- Pyridoxine Metabolism: 1, 1
- Secondary transporters: 1, 1
- Glycogen and sucrose metabolism: 1, 1
- Phosphate and sulfur: 1, 2
- Lipopolysaccharide biosynthesis: 1, 1
- Cofactor and Prosthetic Group Metabolism: 1, 7
- Thiamine metabolism: 1, 1
- Aminosugar metabolism: 1, 1

Biomass reaction Biomass reaction: 0.000215957 10-Formyltetrahydrofolate + 0.497466 L-Alanine + 0.000215957 S-Adenosyl-L-methionine + 0.286451 L-Arginine + 0.233442 L-Asparagine + 0.233442 L-Aspartate + 52.4155 ATP + 0.00504062 Calcium + 0.00504062 Chloride + 0.000557809 Coenzyme A + 9.68419e-05 Co2+ + 0.129292 CTP + 0.000686609 Cu2+ + 0.0886878 L-Cysteine + 0.0253397 DATP + 0.0261638 DCTP + 0.0261638 DGTP + 0.0253397 DTTP + 0.000215957 Flavin adenine dinucleotide oxidized + 0.00650293 Fe2+ + 0.00756142 Fe3+ + 0.254849 L-Glutamine + 0.254849 L-Glutamate + 0.59329 Glycine + 0.208303 GTP + 47.0666 H2O + 0.0917461 L-Histidine + 0.281354 L-Isoleucine + 0.189029 Potassium + 0.436303 L-Leucine + 0.332324 L-Lysine + 0.148832 L-Methionine + 0.00840103 Magnesium + 0.000215957 5,10-Methylenetetrahydrofolate + 0.000669178 Mn2+ + 9.68419e-05 Menaquinol 8 + 0.00177318 Nicotinamide adenine dinucleotide + 0.000432883 Nicotinamide adenine dinucleotide phosphate + 0.179414 L-Phenylalanine + 0.214074 L-Proline + 0.000215957 Pyridoxal 5'-phosphate + 0.000215957 Riboflavin + 0.208977 L-Serine + 0.004201 Sulfate + 0.000215957 5,6,7,8-Tetrahydrofolate + 0.000215957 Thiamine diphosphate + 0.245675 L-Threonine + 0.0550478 L-Tryptophan + 0.133541 L-Tyrosine + 0.0968419 Undecaprenyl-diphospho-N-acetylmuramoyl-(N-acetylglucosamine)-L-ala-D-glu-meso-2,6-diaminopimeloyl-D-ala-D-ala + 0.139553 UTP + 0.409798 L-Valine + 0.000330231 Zinc => 52.2462 ADP + 52.2462 H+ + 52.242 Phosphate + 0.749462 Diphosphate